Serine biosynthesis in Couchioplanes caeruleus TL65

Genome GCF_023499255.1 (Actinomycetota); 4 of 4 orthologous groups present.

- SerA, Phosphoglycerate dehydrogenase (COG0111; EC 1.1.1.95): COUCH_RS07550 (WP_249611372.1, 308 aa), COUCH_RS07655 (WP_249611390.1, 533 aa), COUCH_RS32485 (WP_249613880.1, 404 aa)
- SerC, Phosphoserine aminotransferase (COG1932; EC 2.6.1.52): COUCH_RS37385 (WP_249609845.1, 373 aa)
- SerB, Phosphoserine phosphatase (COG0560; EC 3.1.3.3): COUCH_RS37905 (WP_249609930.1, 266 aa)
- GlyA, Glycine/serine hydroxymethyltransferase (COG0112; EC 2.1.2.1): COUCH_RS07145 (WP_249611302.1, 429 aa), COUCH_RS36515 (WP_249609687.1, 474 aa)
